EMBL GEMs Mycoplasma primatum ATCC 25948: Cofactor and Prosthetic Group Biosynthesis
Organism: Mycoplasma primatum ATCC 25948
31 reactions and 13 genes.
The model file names no subsystems; reactions are grouped by the subsystem or pathway that their identifiers have in BiGG, VMH, KEGG or MetaCyc, so a group may be only a fragment of its pathway.

- L-Cysteine + Dethiobiotin → L-Alanine + Biotin + 2 H+ in the cytosol. Biotin synthase (ala-L producing), no gene assigned.
- L-Alanine + Pyridoxal 5'-phosphate → Pyridoxamine 5'-phosphate + Pyruvate in the cytosol. Alanine transaminase, encoded by WP_029513258.1.
- H2O + O2 + Pyridoxamine 5'-phosphate → Hydrogen peroxide + Ammonium + Pyridoxal 5'-phosphate in the cytosol. Pyridoxamine 5'-phosphate oxidase (EC 1.4.3.5), no gene assigned.
- D-Alanine + Pyridoxal 5'-phosphate → Pyridoxamine 5'-phosphate + Pyruvate in the cytosol. D-alanine transaminase, encoded by WP_029513258.1.
- Glyceraldehyde 3-phosphate + H+ + Pyruvate → CO2 + 1-deoxy-D-xylulose 5-phosphate in the cytosol. 1-deoxy-D-xylulose 5-phosphate synthase (EC 2.2.1.7), no gene assigned.
- 1-deoxy-D-xylulose 5-phosphate + H+ + NADPH → 2-C-methyl-D-erythritol 4-phosphate + NADP+ in the cytosol. 1-deoxy-D-xylulose reductoisomerase (EC 1.1.1.267), no gene assigned.
- 2-C-methyl-D-erythritol 4-phosphate + CTP + H+ → 4-(cytidine 5'-diphospho)-2-C-methyl-D-erythritol + Diphosphate in the cytosol. 2-C-methyl-D-erythritol 4-phosphate cytidylyltransferase (EC 2.7.7.60), no gene assigned.
- 4-(cytidine 5'-diphospho)-2-C-methyl-D-erythritol + ATP → 2-phospho-4-(cytidine 5'-diphospho)-2-C-methyl-D-erythritol + ADP + H+ in the cytosol. 4-(cytidine 5'-diphospho)-2-C-methyl-D-erythritol kinase (EC 2.7.1.148), no gene assigned.
- 2-phospho-4-(cytidine 5'-diphospho)-2-C-methyl-D-erythritol → 2-C-methyl-D-erythritol 2,4-cyclodiphosphate + CMP in the cytosol. 2-C-methyl-D-erythritol 2,4-cyclodiphosphate synthase (EC 4.6.1.12), no gene assigned.
- H2O + Pyridoxal 5'-phosphate → Phosphate + Pyridoxal in the cytosol. Pyridoxal 5-phosphate phosphatase (EC 3.1.3.74), encoded by WP_029513268.1 or WP_029513350.1 or WP_029513548.1.
- ATP + Pyridoxal → ADP + H+ + Pyridoxal 5'-phosphate in the cytosol. Pyridoxal kinase (EC 2.7.1.35), no gene assigned.
- Dethiobiotin + 2 Sulfur ⇌ Biotin + Hydrogen sulfide in the cytosol. Biotin synthase (EC 2.8.1.6), no gene assigned.
- 7,8-Dihydrofolate + H+ + NADPH ⇌ NADP+ + 5,6,7,8-Tetrahydrofolate in the cytosol. Dihydrofolate reductase (EC 1.5.1.3), no gene assigned.
- H+ + 1-hydroxy-2-methyl-2-(E)-butenyl 4-diphosphate + NADH → Dimethylallyl diphosphate + H2O + NAD+ in the cytosol. 1-hydroxy-2-methyl-2-(E)-butenyl 4-diphosphate reductase (dmpp) (EC 1.17.1.2), encoded by WP_029513708.1.
- Dimethylallyl diphosphate + Isopentenyl diphosphate → Geranyl diphosphate + Diphosphate in the cytosol. Dimethylallyltranstransferase (EC 2.5.1.1), no gene assigned.
- Geranyl diphosphate + Isopentenyl diphosphate → Farnesyl diphosphate + Diphosphate in the cytosol. Geranyltranstransferase (EC 2.5.1.10), no gene assigned.
- Farnesyl diphosphate + 5 Isopentenyl diphosphate → All-trans-Octaprenyl diphosphate + 5 Diphosphate in the cytosol. Octaprenyl pyrophosphate synthase (EC 2.5.1.90), no gene assigned.
- 1,4-Dihydroxy-2-naphthoate + All-trans-Octaprenyl diphosphate → 2-Demethylmenaquinone 8 + CO2 + H+ + Diphosphate in the cytosol. 1,4-dihydroxy-2-naphthoate octaprenyltransferase, no gene assigned.
- 2-Demethylmenaquinone 8 + S-Adenosyl-L-methionine → S-Adenosyl-L-homocysteine + H+ + Menaquinone 8 in the cytosol. S-adenosylmethione:2-demethylmenaquinone methyltransferase, encoded by WP_029513511.1.
- H2O + NAD+ → AMP + 2 H+ + NMN in the cytosol. NAD diphosphatase (EC 3.6.1.9), encoded by WP_029513658.1.
- ATP + H+ + NMN → NAD+ + Diphosphate in the cytosol. Nicotinamide-nucleotide adenylyltransferase (EC 2.7.7.18), encoded by WP_029513253.1.
- H2O + NMN → Ammonium + Nicotinate D-ribonucleotide in the cytosol. Nicotinamide-nucleotide amidase (EC 3.5.1.42), no gene assigned.
- ATP + Deamino-NAD+ + Ammonium → AMP + H+ + NAD+ + Diphosphate in the cytosol. NAD synthase (nh3) (EC 6.3.1.5), encoded by WP_029513398.1.
- O-Succinylbenzoyl-CoA → CoA + 1,4-Dihydroxy-2-naphthoate in the cytosol. Naphthoate synthase (EC 4.1.3.36), no gene assigned.
- ATP + H+ + Pantetheine 4'-phosphate → Dephospho-CoA + Diphosphate in the cytosol. Pantetheine-phosphate adenylyltransferase (EC 2.7.7.3), encoded by WP_029513805.1.
- ATP + Dephospho-CoA → ADP + CoA + H+ in the cytosol. Dephospho-CoA kinase (EC 2.7.1.24), encoded by WP_029513151.1.
- ATP + Riboflavin → ADP + FMN + H+ in the cytosol. Riboflavin kinase (EC 2.7.1.26), no gene assigned.
- ATP + FMN + H+ → FAD + Diphosphate in the cytosol. FMN adenylyltransferase (EC 2.7.7.2), encoded by WP_029513547.1.
- ATP + N Ribosylnicotinamide C11H15N2O5 → ADP + H+ + NMN in the cytosol. Ribosylnicotinamide kinase (EC 2.7.1.22), no gene assigned.
- ATP + Thiamin → ADP + H+ + Thiamin monophosphate in the cytosol. Thiamine kinase (EC 2.7.1.89), no gene assigned.
- ATP + Thiamin monophosphate → ADP + Thiamine diphosphate in the cytosol. Thiamine-phosphate kinase (EC 2.7.4.16), encoded by WP_029513187.1.

Genes: WP_029513258.1, WP_029513511.1, WP_029513708.1, WP_029513151.1, WP_029513547.1, WP_029513658.1, WP_029513398.1, WP_029513253.1, WP_029513805.1, WP_029513268.1, WP_029513350.1, WP_029513548.1, WP_029513187.1